A KEGG organism pathway
Organism: Mustela putorius furo (domestic ferret) (Eukaryotes > Animals > Mammals > Carnivora)
Derived from the reference map by orthology, which does not show that the pathway is active here.

[Reactions]
- L-Tyrosine => L-Tyrosyl-tRNA(Tyr). ATP + L-Tyrosine + tRNA(Tyr) <=> AMP + Diphosphate + L-Tyrosyl-tRNA(Tyr) (R02918, EC 6.1.1.1). Catalysed by tyrosyl-tRNA synthetase: YARS1 (101673620), YARS2 (101676577).
- L-Alanine => L-Alanyl-tRNA. ATP + L-Alanine + tRNA(Ala) <=> AMP + Diphosphate + L-Alanyl-tRNA (R03038, EC 6.1.1.7). Catalysed by alanyl-tRNA synthetase: AARS1 (101674230), AARS2 (101683978).
- L-Arginine => L-Arginyl-tRNA(Arg). ATP + L-Arginine + tRNA(Arg) <=> AMP + Diphosphate + L-Arginyl-tRNA(Arg) (R03646, EC 6.1.1.19). Catalysed by arginyl-tRNA synthetase: RARS2 (101694265), RARS1 (101682316).
- L-Asparagine => L-Asparaginyl-tRNA(Asn). ATP + L-Asparagine + tRNA(Asn) <=> AMP + Diphosphate + L-Asparaginyl-tRNA(Asn) (R03648, EC 6.1.1.22). Catalysed by asparaginyl-tRNA synthetase: NARS1 (101685150), NARS2 (101680101).
- L-Asparaginyl-tRNA(Asn) => L-Aspartyl-tRNA(Asn). L-Asparaginyl-tRNA(Asn) + L-Glutamate + Orthophosphate + ADP <=> L-Aspartyl-tRNA(Asn) + L-Glutamine + ATP + H2O (R04212, EC 6.3.5.6). Catalysed by aspartyl-tRNA(Asn)/glutamyl-tRNA(Gln) amidotransferase subunit A: QRSL1 (101671030); aspartyl-tRNA(Asn)/glutamyl-tRNA(Gln) amidotransferase subunit B: GATB (101669925); aspartyl-tRNA(Asn)/glutamyl-tRNA(Gln) amidotransferase subunit C: GATC (101680770).
- L-Cysteine => L-Cysteinyl-tRNA(Cys). ATP + L-Cysteine + tRNA(Cys) <=> AMP + Diphosphate + L-Cysteinyl-tRNA(Cys) (R03650, EC 6.1.1.16). Catalysed by cysteinyl-tRNA synthetase: CARS1 (101676123), CARS2 (101689003).
- L-Glutamine => Glutaminyl-tRNA. ATP + L-Glutamine + tRNA(Gln) <=> AMP + Diphosphate + Glutaminyl-tRNA (R03652, EC 6.1.1.18). Catalysed by glutaminyl-tRNA synthetase: QARS1 (101686211).
- Glutaminyl-tRNA => L-Glutamyl-tRNA(Gln). Glutaminyl-tRNA + L-Glutamate + Orthophosphate + ADP <=> L-Glutamyl-tRNA(Gln) + L-Glutamine + ATP + H2O (R03905, EC 6.3.5.7). Catalysed by aspartyl-tRNA(Asn)/glutamyl-tRNA(Gln) amidotransferase subunit A: QRSL1; aspartyl-tRNA(Asn)/glutamyl-tRNA(Gln) amidotransferase subunit B: GATB; aspartyl-tRNA(Asn)/glutamyl-tRNA(Gln) amidotransferase subunit C: GATC.
- Glycine => Glycyl-tRNA(Gly). ATP + Glycine + tRNA(Gly) <=> AMP + Diphosphate + Glycyl-tRNA(Gly) (R03654, EC 6.1.1.14). Catalysed by glycyl-tRNA synthetase: GARS1 (101683007).
- L-Histidine => L-Histidyl-tRNA(His). ATP + L-Histidine + tRNA(His) <=> AMP + Diphosphate + L-Histidyl-tRNA(His) (R03655, EC 6.1.1.21). Catalysed by histidyl-tRNA synthetase: HARS2 (101678817), HARS1 (101680428).
- L-Isoleucine => L-Isoleucyl-tRNA(Ile). ATP + L-Isoleucine + tRNA(Ile) <=> AMP + Diphosphate + L-Isoleucyl-tRNA(Ile) (R03656, EC 6.1.1.5). Catalysed by isoleucyl-tRNA synthetase: IARS1 (101691275), IARS2 (101675497).
- L-Leucine => L-Leucyl-tRNA. ATP + L-Leucine + tRNA(Leu) <=> AMP + Diphosphate + L-Leucyl-tRNA (R03657, EC 6.1.1.4). Catalysed by leucyl-tRNA synthetase: LARS1 (101683907), LARS2 (101671260).
- L-Lysine => L-Lysyl-tRNA. ATP + L-Lysine + tRNA(Lys) <=> AMP + Diphosphate + L-Lysyl-tRNA (R03658, EC 6.1.1.6). Catalysed by lysyl-tRNA synthetase, class II: KARS1 (101687027).
- L-Methionine => L-Methionyl-tRNA. ATP + L-Methionine + tRNA(Met) <=> AMP + Diphosphate + L-Methionyl-tRNA (R03659, EC 6.1.1.10). Catalysed by methionyl-tRNA synthetase: MARS2 (101685169), MARS1 (101685278).
- L-Methionyl-tRNA + 10-Formyltetrahydrofolate <=> Tetrahydrofolate + N-Formylmethionyl-tRNA (R03940, EC 2.1.2.9). Catalysed by methionyl-tRNA formyltransferase: MTFMT (101692627).
- L-Phenylalanine => L-Phenylalanyl-tRNA(Phe). ATP + L-Phenylalanine + tRNA(Phe) <=> AMP + Diphosphate + L-Phenylalanyl-tRNA(Phe) (R03660, EC 6.1.1.20). Catalysed by phenylalanyl-tRNA synthetase alpha chain: FARSA (101678539), FARS2 (101693748); phenylalanyl-tRNA synthetase beta chain: FARSB (101694247).
- L-Proline => L-Prolyl-tRNA(Pro). ATP + L-Proline + tRNA(Pro) <=> AMP + Diphosphate + L-Prolyl-tRNA(Pro) (R03661, EC 6.1.1.15). Catalysed by prolyl-tRNA synthetase: PARS2 (101670000); bifunctional glutamyl/prolyl-tRNA synthetase: EPRS1 (101675812).
- L-Serine => L-Seryl-tRNA(Ser). ATP + L-Serine + tRNA(Ser) <=> AMP + Diphosphate + L-Seryl-tRNA(Ser) (R03662, EC 6.1.1.11). Catalysed by seryl-tRNA synthetase: SARS1 (101685854), SARS2 (101678360).
- L-Threonine => L-Threonyl-tRNA(Thr). ATP + L-Threonine + tRNA(Thr) <=> AMP + Diphosphate + L-Threonyl-tRNA(Thr) (R03663, EC 6.1.1.3). Catalysed by threonyl-tRNA synthetase: TARS3 (101691519), TARS2 (101687983), TARS1 (101694422).
- L-Tryptophan => L-Tryptophanyl-tRNA(Trp). ATP + L-Tryptophan + tRNA(Trp) <=> AMP + Diphosphate + L-Tryptophanyl-tRNA(Trp) (R03664, EC 6.1.1.2). Catalysed by tryptophanyl-tRNA synthetase: WARS1 (101685399), WARS2 (101681775).
- L-Valine => L-Valyl-tRNA(Val). ATP + L-Valine + tRNA(Val) <=> AMP + Diphosphate + L-Valyl-tRNA(Val) (R03665, EC 6.1.1.9). Catalysed by valyl-tRNA synthetase: VARS2 (101671343), VARS1 (101671544).
- L-Aspartate => L-Aspartyl-tRNA(Asp). tRNA(Asp) + L-Aspartate + ATP <=> L-Aspartyl-tRNA(Asp) + Diphosphate + AMP (R05577, EC 6.1.1.12). Catalysed by aspartyl-tRNA synthetase: DARS2 (101692470); aspartyl-tRNA synthetase: DARS1 (101675898).
- L-Glutamate => L-Glutamyl-tRNA(Glu). tRNA(Glu) + L-Glutamate + ATP <=> L-Glutamyl-tRNA(Glu) + Diphosphate + AMP (R05578, EC 6.1.1.17). Catalysed by glutamyl-tRNA synthetase: EARS2 (101672715); bifunctional glutamyl/prolyl-tRNA synthetase: EPRS1.
- L-Serine => L-Seryl-tRNA(Sec). ATP + L-Serine + tRNA(Sec) <=> AMP + Diphosphate + L-Seryl-tRNA(Sec) (R08218, EC 6.1.1.11). Catalysed by seryl-tRNA synthetase: SARS1, SARS2.
- L-Seryl-tRNA(Sec) => O-Phosphoseryl-tRNA(Sec). L-Seryl-tRNA(Sec) + ATP <=> O-Phosphoseryl-tRNA(Sec) + ADP (R08223, EC 2.7.1.164). Catalysed by O-phosphoseryl-tRNA(Sec) kinase: PSTK (101675082).
- O-Phosphoseryl-tRNA(Sec) => L-Selenocysteinyl-tRNA(Sec). O-Phosphoseryl-tRNA(Sec) + Selenophosphoric acid + H2O <=> L-Selenocysteinyl-tRNA(Sec) + 2 Orthophosphate (R08224, EC 2.9.1.2). Catalysed by O-phospho-L-seryl-tRNASec:L-selenocysteinyl-tRNA synthase: SEPSECS (101688017).

[Compounds on the reference map, across all species]
L-Glutamate; Glycine; L-Alanine; L-Lysine; L-Aspartate; L-Arginine; L-Glutamine; L-Serine; L-Methionine; L-Tryptophan; L-Phenylalanine; L-Tyrosine; L-Cysteine; Tetrahydrofolate; L-Leucine; L-Histidine; L-Proline; L-Asparagine; L-Valine; L-Threonine; 10-Formyltetrahydrofolate; L-Isoleucine; L-Alanyl-tRNA; O-Phospho-L-serine; L-Lysyl-tRNA; L-Leucyl-tRNA; L-Arginyl-tRNA(Arg); Glutaminyl-tRNA; Glycyl-tRNA(Gly); L-Methionyl-tRNA; L-Seryl-tRNA(Ser); L-Valyl-tRNA(Val); L-Prolyl-tRNA(Pro); L-Tyrosyl-tRNA(Tyr); L-Aspartyl-tRNA(Asp); L-Glutamyl-tRNA(Glu); L-Histidyl-tRNA(His); L-Threonyl-tRNA(Thr); L-Cysteinyl-tRNA(Cys); L-Isoleucyl-tRNA(Ile); N-Formylmethionyl-tRNA; L-Asparaginyl-tRNA(Asn); L-Phenylalanyl-tRNA(Phe); L-Tryptophanyl-tRNA(Trp); L-Glutamyl-tRNA(Gln); L-Aspartyl-tRNA(Asn); L-Seryl-tRNA(Sec); L-Selenocysteinyl-tRNA(Sec); L-Pyrrolysine; O-Phosphoseryl-tRNA(Sec); O-Phosphoseryl-tRNA(Cys); L-Pyrrolysyl-tRNA(Pyl)

This pathway is Aminoacyl-tRNA biosynthesis - Mustela putorius furo (domestic ferret).
KEGG pathway mpuf00970
Class: Genetic Information Processing > Translation

[Related pathways]
- Alanine, aspartate and glutamate metabolism; Glycine, serine and threonine metabolism; Cysteine and methionine metabolism; Valine, leucine and isoleucine biosynthesis; Arginine and proline metabolism; Histidine metabolism; Tryptophan metabolism; Phenylalanine, tyrosine and tryptophan biosynthesis
